MapMan bin: Phytohormone action > salicylic acid > transport > salicylic acid transporter (EDS5)
Species: Zea mays
Database: MapMan bin assignment (PLAZA 5.0)
Identifier: 11.8.4.1
Parent bin: Phytohormone action > salicylic acid > transport

Genes assigned to this bin (1):
- LOC103626548 (protein DETOXIFICATION 46, chloroplastic)
